MapMan bin: Cellular respiration > oxidative phosphorylation > cytochrome c reductase complex > component QCR8
Species: Brassica napus
Database: MapMan bin assignment (PLAZA 5.0)
Identifier: 2.4.3.7
Parent bin: Cellular respiration > oxidative phosphorylation > cytochrome c reductase complex

Genes assigned to this bin (6):
- A03p02270
- A05p38380
- A10p30830
- C02p02320
- C05p57280
- C09p71330
